# Photosynthesis > photophosphorylation > photosystem I > LHC-I complex > component LHCa5

Organism: Spirodela polyrhiza
Source: MapMan bin assignment (PLAZA 5.0)

Genes assigned to this bin (1):
- Spipo2G0019400

Identifier: 1.1.4.1.5
Parent bin: Photosynthesis > photophosphorylation > photosystem I > LHC-I complex
